Organism: Gemmatimonas aurantiaca T-27. Proteins placed by automatic annotation (unreviewed entries).

Member: D-alanine--D-alanine ligase (EC 6.3.2.4). Genes: ddl (GAU_3895, C1AEL0)
  2 D-alanine + ATP = D-alanyl-D-alanine + ADP + phosphate + H(+) [RHEA:11224]
Member: UDP-N-acetylmuramate dehydrogenase (EC 1.3.1.98). Genes: murB (GAU_0128, C1A4L0)
  UDP-N-acetyl-alpha-D-muramate + NADP(+) = UDP-N-acetyl-3-O-(1-carboxyvinyl)-alpha-D-glucosamine + NADPH + H(+) [RHEA:12248]
Member: UDP-N-acetylmuramoyl-L-alanine--D-glutamate ligase (EC 6.3.2.9). Genes: murD (GAU_1426, C1A8A8)
  UDP-N-acetyl-alpha-D-muramoyl-L-alanine + D-glutamate + ATP = UDP-N-acetyl-alpha-D-muramoyl-L-alanyl-D-glutamate + ADP + phosphate + H(+) [RHEA:16429]
Member: UDP-N-acetylglucosamine 1-carboxyvinyltransferase (EC 2.5.1.7). Genes: murA (GAU_1551, C1A8N3)
  phosphoenolpyruvate + UDP-N-acetyl-alpha-D-glucosamine = UDP-N-acetyl-3-O-(1-carboxyvinyl)-alpha-D-glucosamine + phosphate [RHEA:18681]
Member: UDP-N-acetylmuramate--L-alanine ligase (EC 6.3.2.8). Genes: murC (GAU_1429, C1A8B1)
  UDP-N-acetyl-alpha-D-muramate + L-alanine + ATP = UDP-N-acetyl-alpha-D-muramoyl-L-alanine + ADP + phosphate + H(+) [RHEA:23372]
Member: UDP-N-acetylmuramoyl-L-alanyl-D-glutamate--2,6-diaminopimelate ligase (EC 6.3.2.13). Genes: murE (GAU_1423, C1A8A5)
  UDP-N-acetyl-alpha-D-muramoyl-L-alanyl-D-glutamate + meso-2,6-diaminopimelate + ATP = UDP-N-acetyl-alpha-D-muramoyl-L-alanyl-gamma-D-glutamyl-meso-2,6-diaminopimelate + ADP + phosphate + H(+) [RHEA:23676]
Member: peptidoglycan glycosyltransferase (EC 2.4.99.28). Genes: mtgA (GAU_2096, C1A9G1)
  [GlcNAc-(1->4)-Mur2Ac(oyl-L-Ala-gamma-D-Glu-L-Lys-D-Ala-D-Ala)](n)-di-trans,octa-cis-undecaprenyl diphosphate + beta-D-GlcNAc-(1->4)-Mur2Ac(oyl-L-Ala-gamma-D-Glu-L-Lys-D-Ala-D-Ala)-di-trans,octa-cis-undecaprenyl diphosphate = [GlcNAc-(1->4)-Mur2Ac(oyl-L-Ala-gamma-D-Glu-L-Lys-D-Ala-D-Ala)](n+1)-di-trans,octa-cis-undecaprenyl diphosphate + di-trans,octa-cis-undecaprenyl diphosphate + H(+) [RHEA:23708]
Member: UDP-N-acetylmuramoyl-tripeptide--D-alanyl-D-alanine ligase (EC 6.3.2.10). Genes: murF (GAU_1424, C1A8A6)
  D-alanyl-D-alanine + UDP-N-acetyl-alpha-D-muramoyl-L-alanyl-gamma-D-glutamyl-meso-2,6-diaminopimelate + ATP = UDP-N-acetyl-alpha-D-muramoyl-L-alanyl-gamma-D-glutamyl-meso-2,6-diaminopimeloyl-D-alanyl-D-alanine + ADP + phosphate + H(+) [RHEA:28374]
Member: undecaprenyldiphospho-muramoylpentapeptide beta-N-acetylglucosaminyltransferase (EC 2.4.1.227). Genes: murG (GAU_1428, C1A8B0)
  di-trans,octa-cis-undecaprenyl diphospho-N-acetyl-alpha-D-muramoyl-L-alanyl-D-glutamyl-meso-2,6-diaminopimeloyl-D-alanyl-D-alanine + UDP-N-acetyl-alpha-D-glucosamine = di-trans,octa-cis-undecaprenyl diphospho-[N-acetyl-alpha-D-glucosaminyl-(1->4)]-N-acetyl-alpha-D-muramoyl-L-alanyl-D-glutamyl-meso-2,6-diaminopimeloyl-D-alanyl-D-alanine + UDP + H(+) [RHEA:31227]
Other members. Genes: murJ (GAU_1597, C1A8S9), GAU_2456 (C1AB92)

Pathway: peptidoglycan biosynthesis (cell wall biogenesis) in Gemmatimonas aurantiaca T-27.
